Mycolic acid biosynthesis - Sphingomonas sinipercae
KEGG pathway ssin00074
Organism: Sphingomonas sinipercae (Prokaryotes > Bacteria > Alphaproteobacteria > Sphingomonas)
The steps and any description are KEGG's general ones. This genome's genes are matched to them by orthology.
Class: Metabolism > Lipid metabolism

Reactions
* Malonyl-CoA + Acyl-carrier protein => Malonyl-[acyl-carrier protein]. Malonyl-CoA + Acyl-carrier protein <=> CoA + Malonyl-[acyl-carrier protein] (R01626, EC 2.3.1.39). Catalysed by [acyl-carrier-protein] S-malonyltransferase: fabD (G7078_08730).
* Apo-[acyl-carrier protein] => Acyl-carrier protein. CoA + Apo-[acyl-carrier protein] <=> Adenosine 3',5'-bisphosphate + Acyl-carrier protein (R01625, EC 2.7.8.7). Catalysed by holo-[acyl-carrier protein] synthase: G7078_00030.

Other genes on the map
* G7078_00840: acyl carrier protein [K02078]
* G7078_05415: acyl carrier protein [K02078]
